EMBL GEMs Methylophaga frappieri JAM7: Transport, Outer Membrane Porin
Organism: Methylophaga frappieri JAM7
50 reactions and 1 gene.
The model file names no subsystems; reactions are grouped by the subsystem or pathway that their identifiers have in BiGG, VMH, KEGG or MetaCyc, so a group may be only a fragment of its pathway.

1. Acetate transport via diffusion (extracellular to periplasm)
   Acetate [extracellular space] ⇌ Acetate [periplasm]
   Genes: WP_014704194.1

2. D-alanyl-D-alanine (DalaDala) transport via diffusion (extracellular to periplasm)
   D-Alanyl-D-alanine [extracellular space] ⇌ D-Alanyl-D-alanine [periplasm]

3. Arsenite transport via diffusion (extracellular to periplasm)
   Arsenite [extracellular space] ⇌ Arsenite [periplasm]

4. Butyrate transport via diffusion (extracellular to periplasm)
   Butyrate (n-C4:0) [extracellular space] ⇌ Butyrate (n-C4:0) [periplasm]
   Genes: WP_014704194.1

5. Calcium (Ca+2) transport via diffusion (extracellular to periplasm), EC 3.6.3.8
   Calcium [extracellular space] ⇌ Calcium [periplasm]
   Genes: WP_014704194.1

6. Cadmium (Cd+2) transport via diffusion (extracellular to periplasm)
   Cadmium [extracellular space] ⇌ Cadmium [periplasm]
   Genes: WP_014704194.1

7. Choline transport via diffusion (extracellular to periplasm)
   Choline [extracellular space] ⇌ Choline [periplasm]

8. Chloride (Cl-1) transport via diffusion (extracellular to periplasm)
   Chloride [extracellular space] ⇌ Chloride [periplasm]
   Genes: WP_014704194.1

9. CO2 transport via diffusion (extracellular to periplasm)
   CO2 [extracellular space] ⇌ CO2 [periplasm]
   Genes: WP_014704194.1

10. Cobalt (Co+2) transport via diffusion (extracellular to periplasm)
   Co2+ [extracellular space] ⇌ Co2+ [periplasm]
   Genes: WP_014704194.1

11. Copper (Cu+2) transport via diffusion (extracellular to periplasm)
   Cu2+ [extracellular space] ⇌ Cu2+ [periplasm]
   Genes: WP_014704194.1

12. Copper (Cu+1) transport via diffusion (extracellular to periplasm)
   Cu+ [extracellular space] ⇌ Cu+ [periplasm]
   Genes: WP_014704194.1

13. Ethanol transport via diffusion (extracellular to periplasm)
   Ethanol [extracellular space] ⇌ Ethanol [periplasm]
   Genes: WP_014704194.1

14. Iron (II) transport via diffusion (extracellular to periplasm)
   Fe2+ [extracellular space] ⇌ Fe2+ [periplasm]
   Genes: WP_014704194.1

15. Iron (III) transport via diffusion (extracellular to periplasm)
   Fe3+ [extracellular space] ⇌ Fe3+ [periplasm]
   Genes: WP_014704194.1

16. Formate transport via diffusion (extracellular to periplasm)
   Formate [extracellular space] ⇌ Formate [periplasm]
   Genes: WP_014704194.1

17. Glycero-3-phosphoethanolamine transport via diffusion (extracellular to periplasm)
   Sn-Glycero-3-phosphoethanolamine [extracellular space] ⇌ Sn-Glycero-3-phosphoethanolamine [periplasm]

18. Glycerophoglycerol transport via diffusion (extracellular to periplasm)
   Glycerophosphoglycerol [extracellular space] ⇌ Glycerophosphoglycerol [periplasm]

19. D-gluconate transport via diffusion (extracellular to periplasm)
   D-Gluconate [extracellular space] ⇌ D-Gluconate [periplasm]

20. Glucose transport via diffusion (extracellular to periplasm)
   D-Glucose [extracellular space] ⇌ D-Glucose [periplasm]

21. D-glucuronat transport via diffusion (extracellular to periplasm)
   D-Glucuronate [extracellular space] ⇌ D-Glucuronate [periplasm]
   Genes: WP_014704194.1

22. L-glutamate transport via diffusion (extracellular to periplasm)
   L-Glutamate [extracellular space] ⇌ L-Glutamate [periplasm]

23. Glycerol-3-phosphate transport via diffusion (extracellular to periplasm)
   Glycerol 3-phosphate [extracellular space] ⇌ Glycerol 3-phosphate [periplasm]

24. Glycerol transport via diffusion (extracellular to periplasm)
   Glycerol [extracellular space] ⇌ Glycerol [periplasm]
   Genes: WP_014704194.1

25. H2O transport via diffusion (extracellular to periplasm)
   H2O [extracellular space] ⇌ H2O [periplasm]
   Genes: WP_014704194.1 (can also be spontaneous)

26. Hydrogen transport via diffusion (extracellular to periplasm)
   H2 [extracellular space] ⇌ H2 [periplasm]
   Genes: WP_014704194.1

27. Proton transport via diffusion (extracellular to periplasm)
   H+ [extracellular space] ⇌ H+ [periplasm]
   Genes: WP_014704194.1

28. Hexanoate transport via diffusion (extracellular to periplasm)
   Hexanoate (n-C6:0) [extracellular space] ⇌ Hexanoate (n-C6:0) [periplasm]

29. Hypoxanthine transport via diffusion (extracellular to periplasm)
   Hypoxanthine [extracellular space] ⇌ Hypoxanthine [periplasm]
   Genes: WP_014704194.1

30. L-isoleucine transport via diffusion (extracellular to periplasm)
   L-Isoleucine [extracellular space] ⇌ L-Isoleucine [periplasm]
   Genes: WP_014704194.1

31. Potassium transport via diffusion (extracellular to periplasm)
   Potassium [extracellular space] ⇌ Potassium [periplasm]
   Genes: WP_014704194.1

32. L-leucine transport via diffusion (extracellular to periplasm)
   L-Leucine [extracellular space] ⇌ L-Leucine [periplasm]
   Genes: WP_014704194.1

33. Methanol transport via diffusion (extracellular to periplasm)
   Methanol [extracellular space] ⇌ Methanol [periplasm]
   Genes: WP_014704194.1

34. Magnesium (Mg+2) transport via diffusion (extracellular to periplasm)
   Magnesium [extracellular space] ⇌ Magnesium [periplasm]
   Genes: WP_014704194.1

35. Manganese (Mn+2) transport via diffusion (extracellular to periplasm)
   Mn2+ [extracellular space] ⇌ Mn2+ [periplasm]
   Genes: WP_014704194.1

36. Molybdate transport via diffusion (extracellular to periplasm)
   Molybdate [extracellular space] ⇌ Molybdate [periplasm]
   Genes: WP_014704194.1

37. Sodium transport via diffusion (extracellular to periplasm)
   Sodium [extracellular space] ⇌ Sodium [periplasm]
   Genes: WP_014704194.1

38. Ammonia transport via diffusion (extracellular to periplasm)
   Ammonium [extracellular space] ⇌ Ammonium [periplasm]
   Genes: WP_014704194.1 (can also be spontaneous)

39. Nickel transport via diffusion (extracellular to periplasm)
   Nickel [extracellular space] ⇌ Nickel [periplasm]
   Genes: WP_014704194.1

40. Nitrite transport via diffusion (extracellular to periplasm)
   Nitrite [extracellular space] ⇌ Nitrite [periplasm]
   Genes: WP_014704194.1

41. Nitrate transport via diffusion (extracellular to periplasm)
   Nitrate [extracellular space] ⇌ Nitrate [periplasm]
   Genes: WP_014704194.1

42. Octanoate transport via diffusion (extracellular to periplasm)
   Octanoate (n-C8:0) [extracellular space] ⇌ Octanoate (n-C8:0) [periplasm]

43. Phosphate transport via diffusion (extracellular to periplasm)
   Phosphate [extracellular space] ⇌ Phosphate [periplasm]
   Genes: WP_014704194.1

44. L-Prolinylglycine transport via diffusion (extracellular to periplasm)
   L-Prolinylglycine [extracellular space] ⇌ L-Prolinylglycine [periplasm]

45. Pyruvate transport via diffusion (extracellular to periplasm)
   Pyruvate [extracellular space] ⇌ Pyruvate [periplasm]
   Genes: WP_014704194.1

46. Ribose transport via diffusion (extracellular to periplasm)
   D-Ribose [extracellular space] ⇌ D-Ribose [periplasm]

47. Sulfate transport via diffusion (extracellular to periplasm)
   Sulfate [extracellular space] ⇌ Sulfate [periplasm]
   Genes: WP_014704194.1

48. Spermidine transport via diffusion (extracellular to periplasm)
   Spermidine [extracellular space] ⇌ Spermidine [periplasm]

49. L-valine transport via diffusion (extracellular to periplasm)
   L-Valine [extracellular space] ⇌ L-Valine [periplasm]
   Genes: WP_014704194.1

50. Zinc (Zn+2) transport via diffusion (extracellular to periplasm)
   Zinc [extracellular space] ⇌ Zinc [periplasm]
   Genes: WP_014704194.1